One subsystem of AGORA2 Parvimonas micra ATCC 33270, a genome-scale metabolic model of Parvimonas micra ATCC 33270, version 2.01: 8 reactions and 5 genes.
Reactions are grouped by the subsystem they have in other AGORA2 strains.

1. acyl-carrier protein synthase, EC 2.7.8.7
   apoprotein + CoA -> acyl carrier protein + H+ + adenosine 3,5-bismonophosphate(4-)  (cytoplasm)

2. Pantothenate Kinase, EC 2.7.1.33
   ATP + (R)-Pantothenate -> D-4-Phosphopantothenate + ADP + H+  (cytoplasm)
   Genes: 411465.1.1182_9.peg

3. Phosphopantothenate-Cysteine Ligase, EC 6.3.2.-, 6.3.2.5
   D-4-Phosphopantothenate + ATP + L-cysteine -> N-((R)-4-Phosphopantothenoyl)-L-cysteine + AMP + H+ + Diphosphate  (cytoplasm)
   Genes: 411465.1.peg.938

4. Phosphopantothenoylcysteine Decarboxylase, EC 4.1.1.36
   N-((R)-4-Phosphopantothenoyl)-L-cysteine + H+ -> CO2 + Pantetheine 4-phosphate  (cytoplasm)
   Genes: 411465.1.938.peg

5. Phosphopantetheine Adenylyltransferase (Ec 2.7.7.3)
   ATP + H+ + Pantetheine 4-phosphate -> Dephospho-CoA + Diphosphate  (cytoplasm)
   Genes: 411465.1.1380_15.peg

6. Dephospho Coenzyme A Kinase, EC 2.7.1.24
   ATP + Dephospho-CoA -> ADP + CoA + H+  (cytoplasm)
   Genes: 411465.1.1479_12.peg

7. ATP:Pantothenate 4-Phosphotransferase, EC 2.7.1.33
   ATP + pantetheine <-> ADP + H+ + Pantetheine 4-phosphate  (cytoplasm)
   Genes: 411465.1.1182_9.peg

8. (R)-4-Phosphopantothenate:L-Cysteine Ligase Ec:6.3.2.5
   D-4-Phosphopantothenate + CTP + L-cysteine -> N-((R)-4-Phosphopantothenoyl)-L-cysteine + CMP + H+ + Diphosphate  (cytoplasm)
   Genes: 411465.1.938.peg

Subsystem: CoA synthesis